Organism: Owenweeksia hongkongensis DSM 17368. Proteins placed by automatic annotation (unreviewed entries).

Member: dTDP-4-dehydrorhamnose 3,5-epimerase (EC 5.1.3.13). Genes: Oweho_3393 (G8R5M7)
  dTDP-4-dehydro-6-deoxy-alpha-D-glucose = dTDP-4-dehydro-beta-L-rhamnose [RHEA:16969]
Member: dTDP-4-dehydrorhamnose reductase (EC 1.1.1.133). Genes: Oweho_1411 (G8R840)
  dTDP-beta-L-rhamnose + NADP(+) = dTDP-4-dehydro-beta-L-rhamnose + NADPH + H(+) [RHEA:21796]

Pathway: dTDP-L-rhamnose biosynthesis (carbohydrate biosynthesis) in Owenweeksia hongkongensis DSM 17368.
